# Protein biosynthesis > ribosome biogenesis > large ribosomal subunit (LSU) > LSU processome > 60S ribosomal subunit cytoplasmic maturation > maturation factor (OLI2)

Organism: Ananas comosus
Source: MapMan bin assignment (PLAZA 5.0)

Genes assigned to this bin (1):
- Aco003085

Identifier: 17.1.2.2.3.6
Parent bin: Protein biosynthesis > ribosome biogenesis > large ribosomal subunit (LSU) > LSU processome > 60S ribosomal subunit cytoplasmic maturation
